A KEGG organism pathway
Organism: Nestor notabilis (Kea) (Eukaryotes > Animals > Birds > Psittaciformes)
Genes are placed on KEGG's reference pathway by orthology. The organism may not use every step.

Interactions and regulation (reference wiring, genes placed by orthology)
- Leukotriene B4/8(S)-HETE activates PPARA by phosphorylation.
- 9-cis-Retinoic acid activates RXRG/104409677 [RXRA] by phosphorylation.
- The complex of PPARA + RXRG/104409677 [RXRA] induces expression of HMGCS1/HMGCS2, PLTP, 104400108 [maeB]/104408758 [maeB], SCD5/104411204 [SCD], 104413574 [FADS2], 104403686 [CYP7A1], 104401579 [CYP8B1], NR1H3, 104411819 [DBI], FABP1, SLC27A1/SLC27A4, LPL, ACSL6 group (ACSL6, ACSL4, ACSL3, ACSL5, ACSBG2, ACSBG1, 104400045 [ACSL]), EHHADH, ACAA1, 104409378 [SCP2], ACOX1/ACOX3/ACOX2, CPT1A, CPT2 and ACADM.
- The complex of PPARD + RXRG/104409677 [RXRA] induces expression of 104401965 [FABP3], CPT1A, ACADL, LPL, ACOX1/ACOX3/ACOX2 and PDPK1.
- 9(S)-HODE/13(S)-HODE activates PPARG by phosphorylation.
- The complex of PPARG + RXRG/104409677 [RXRA] induces expression of SCD5/104411204 [SCD], NR1H3, 104404639 [CYP27A1], SLC27A1/SLC27A4, CD36, LPL, ACSL6 group, CPT1A, PLIN1/PLIN2, 104401072 [FABP4], 104404934 [ADIPOQ], SORBS1, 104409993 [MMP1], PCK1, 104404412 [AQP7] and GK.

Genes
- CD36 (104400412): platelet glycoprotein 4 isoform X1 [K06259]
- SLC27A1 (104410730): LOW QUALITY PROTEIN: long-chain fatty acid transport protein 1 [K08745; EC 6.2.1.-]
- SLC27A4 (104413269): LOW QUALITY PROTEIN: long-chain fatty acid transport protein 4 [K08745; EC 6.2.1.-]
- SLC27A2 (104406954): LOW QUALITY PROTEIN: very long-chain acyl-CoA synthetase [K08746; EC 6.2.1.-, 6.2.1.3]
- SLC27A6 (104412473): long-chain fatty acid transport protein 6 [K08749]
- FABP1 (104409873): fatty acid-binding protein, liver [K08750]
- FABP2 (104404358): fatty acid-binding protein, intestinal [K08751]
- 104401965: fatty acid-binding protein, heart-like [K08752]
- 104401072: fatty acid-binding protein, adipocyte-like isoform X1 [K08753]
- 104411574: LOW QUALITY PROTEIN: fatty acid-binding protein, epidermal-like [K08754]
- FABP6 (104410291): gastrotropin [K08755]
- FABP7 (104401297): fatty acid-binding protein, brain [K08756]
- PPARA (104413455): peroxisome proliferator-activated receptor alpha [K07294]
- 104409677: retinoic acid receptor RXR-alpha [K08524]
- RXRG (104409157): retinoic acid receptor RXR-gamma [K08526]
- PPARD (104406730): peroxisome proliferator-activated receptor delta [K04504]
- PPARG (104405273): peroxisome proliferator-activated receptor gamma [K08530]
- HMGCS1 (104407351): hydroxymethylglutaryl-CoA synthase, cytoplasmic [K01641; EC 2.3.3.10]
- HMGCS2 (104413131): hydroxymethylglutaryl-CoA synthase, mitochondrial [K01641; EC 2.3.3.10]
- PLTP (104407242): phospholipid transfer protein [K08761]
- 104400108: NADP-dependent malic enzyme-like [K00029; EC 1.1.1.40]
- 104408758: NADP-dependent malic enzyme, mitochondrial-like [K00029; EC 1.1.1.40]
- 104413574: fatty acid desaturase 2-like [K10226; EC 1.14.19.3]
- 104411204: acyl-CoA desaturase-like [K00507; EC 1.14.19.1]
- SCD5 (104411731): LOW QUALITY PROTEIN: stearoyl-CoA desaturase 5 [K00507; EC 1.14.19.1]
- 104403686: cholesterol 7-alpha-monooxygenase [K00489; EC 1.14.14.23]
- 104401579: 5-beta-cholestane-3-alpha,7-alpha-diol 12-alpha-hydroxylase [K07431; EC 1.14.14.139]
- NR1H3 (104400667): oxysterols receptor LXR-alpha [K08536]
- 104404639: sterol 26-hydroxylase, mitochondrial [K00488; EC 1.14.15.15]
- 104411819: acyl-CoA-binding protein-like [K08762]
- LPL (104404799): lipoprotein lipase [K01059; EC 3.1.1.34]
- ACSL6 (104399778): long-chain-fatty-acid--CoA ligase 6 isoform X1 [K01897; EC 6.2.1.3]
- 104400045: long-chain-fatty-acid--CoA ligase 1-like [K01897; EC 6.2.1.3]
- ACSL4 (104408509): long-chain-fatty-acid--CoA ligase 4 isoform X1 [K01897; EC 6.2.1.3]
- ACSL3 (104409288): long-chain-fatty-acid--CoA ligase 3 [K01897; EC 6.2.1.3]
- ACSL5 (104412096): long-chain-fatty-acid--CoA ligase 5 [K01897; EC 6.2.1.3]
- ACSBG2 (104400856): long-chain-fatty-acid--CoA ligase ACSBG2 [K15013; EC 6.2.1.3]
- ACSBG1 (104405906): long-chain-fatty-acid--CoA ligase ACSBG1 [K15013; EC 6.2.1.3]
- EHHADH (104409816): peroxisomal bifunctional enzyme [K07514; EC 4.2.1.17, 1.1.1.35, 5.3.3.8]
- ACAA1 (104408324): 3-ketoacyl-CoA thiolase, peroxisomal [K07513; EC 2.3.1.16]
- 104409378: non-specific lipid-transfer protein [K08764; EC 2.3.1.176]
- ACOX1 (104403446): peroxisomal acyl-coenzyme A oxidase 1 [K00232; EC 1.3.3.6]
- ACOX3 (104403666): peroxisomal acyl-coenzyme A oxidase 3 [K00232; EC 1.3.3.6]
- ACOX2 (104403304): peroxisomal acyl-coenzyme A oxidase 2 [K10214; EC 1.17.99.3]
- CPT1A (104399628): carnitine O-palmitoyltransferase 1, liver isoform [K08765; EC 2.3.1.21]
- CPT2 (104412977): carnitine O-palmitoyltransferase 2, mitochondrial [K08766; EC 2.3.1.21]
- ACADL (104410736): long-chain specific acyl-CoA dehydrogenase, mitochondrial [K00255; EC 1.3.8.8]
- ACADM (104407010): LOW QUALITY PROTEIN: medium-chain specific acyl-CoA dehydrogenase, mitochondrial [K00249; EC 1.3.8.7]
- SORBS1 (104404836): LOW QUALITY PROTEIN: sorbin and SH3 domain-containing protein 1 [K06086]
- PLIN1 (104404223): perilipin-1 [K08768]
- PLIN2 (104407523): perilipin-2 isoform X1 [K17284]
- 104404934: adiponectin-like [K07296]
- 104409993: interstitial collagenase-like [K01388; EC 3.4.24.7]
- PDPK1 (104399731): 3-phosphoinositide-dependent protein kinase 1 [K06276; EC 2.7.11.1]
- PCK1 (104403327): phosphoenolpyruvate carboxykinase, cytosolic [GTP] [K01596; EC 4.1.1.32]
- GK (104407503): glycerol kinase [K00864; EC 2.7.1.30]
- 104404412: aquaporin-7-like [K08771]

This pathway is PPAR signaling pathway - Nestor notabilis (Kea).
KEGG pathway nnt03320
Class: Organismal Systems > Endocrine system

Peroxisome proliferator-activated receptors (PPARs) are nuclear hormone receptors that are activated by fatty acids and their derivatives. PPAR has three subtypes (PPARalpha, beta/delta, and gamma) showing different expression patterns in vertebrates. Each of them is encoded in a separate gene and binds fatty acids and eicosanoids. PPARalpha plays a role in the clearance of circulating or cellular lipids via the regulation of gene expression involved in lipid metabolism in liver and skeletal muscle. PPARbeta/delta is involved in lipid oxidation and cell proliferation. PPARgamma promotes adipocyte differentiation to enhance blood glucose uptake.
